L-proline biosynthesis in Marinobacter subterrani

Class: Amino-acid biosynthesis. Proteins placed by automatic annotation (unreviewed entries).

Sub-pathway: L-glutamate 5-semialdehyde from L-glutamate
Step 1 of 2: glutamate 5-kinase (EC 2.7.2.11). Genes: proB (Msub_20839, A0A0J7J6U0)
  L-glutamate + ATP = L-glutamyl 5-phosphate + ADP [RHEA:14877]
Step 2 of 2: glutamate-5-semialdehyde dehydrogenase (EC 1.2.1.41). Genes: proA (Msub_20934, A0A0J7J6V5)
  L-glutamate 5-semialdehyde + phosphate + NADP(+) = L-glutamyl 5-phosphate + NADPH + H(+) [RHEA:19541]

Sub-pathway: L-proline from L-glutamate 5-semialdehyde
Step 1 of 1: pyrroline-5-carboxylate reductase (EC 1.5.1.2). Genes: proC (Msub_20606, A0A0J7J621)
  L-proline + NADP(+) = (S)-1-pyrroline-5-carboxylate + NADPH + 2 H(+) [RHEA:14109]
  L-proline + NAD(+) = (S)-1-pyrroline-5-carboxylate + NADH + 2 H(+) [RHEA:14105]
